Reactions with no subsystem in Enterocloster clostridioformis (part 2 of 2)
Subsystem of YL32 (AGStecher/OMM12-Resource), a genome-scale metabolic model of Enterocloster clostridioformis. It holds 393 reactions and 102 genes.

188. FUMt3
   Fumarate [cytosol] + H+ [extracellular space] => H+ [cytosol] + Fumarate [extracellular space]
   Genes: QQQ98602_1 or QQQ99829_1 or QQR00347_1

189. transport of benzoate [periplasm-cytosol](secondary symport) irreversible
   H+ [extracellular space] + Benzoate [extracellular space] <=> H+ [cytosol] + Benzoate [cytosol]
   Genes: QQQ99829_1

190. transport of l-tyrosine [extraorganism-cytosol](secondary symport)
   H+ [extracellular space] + L-Tyrosine [periplasm] <=> H+ [cytosol] + L-Tyrosine [cytosol]
   Genes: QQQ99383_1 or QQR03613_1

191. TYRt6, EC 2.A.3.1.-
   H+ [extracellular space] + L-Tyrosine [extracellular space] <=> H+ [cytosol] + L-Tyrosine [cytosol]
   Genes: QQQ99383_1 or QQR03613_1

192. L-tyrosine transport in via proton antiport (vacuolar)
   L-Tyrosine [cytosol] + H+ [extracellular space] => H+ [cytosol] + L-Tyrosine [extracellular space]
   Genes: QQQ99383_1 or QQR03613_1

193. transport of fe+2 [extraorganism-cytosol](secondary symport)
   H+ [extracellular space] + Fe2+ [periplasm] => H+ [cytosol] + Fe2+ [cytosol]
   Genes: QQQ98190_1

194. Transport of Fe2+
   H+ [extracellular space] + Fe2+ [extracellular space] <=> H+ [cytosol] + Fe2+ [cytosol]
   Genes: QQQ98190_1

195. iron (Fe+2) transport out via proton antiport (periplasm)
   H+ [extracellular space] + Fe2+ [cytosol] => H+ [cytosol] + Fe2+ [extracellular space]
   Genes: QQQ98190_1

196. iron (II) transport via ABC system
   H2O [cytosol] + ATP [cytosol] + Fe2+ [extracellular space] => Phosphate [cytosol] + H+ [cytosol] + ADP [cytosol] + Fe2+ [cytosol]
   Genes: QQQ98159_1 or QQQ99137_1 or QQR00491_1 or QQR01134_1 or QQR01228_1 or QQR02176_1 or QQR02756_1

197. S-Adenosyl-L-methionine:uroporphyrin-III C-methyltransferase, EC 4.99.1.4
   Fe2+ + Sirohydrochlorin => 2 H+ + Siroheme  (cytosol)

198. Itaconate transport via proton symport
   2 H+ [extracellular space] + Itaconate [extracellular space] <=> 2 H+ [cytosol] + Itaconate [cytosol]
   Genes: QQQ98602_1

199. Agmatine transport via proton antiport
   Agmatine [cytosol] + 2 H+ [extracellular space] => 2 H+ [cytosol] + Agmatine [extracellular space]
   Genes: QQQ98812_1

200. Cellobiose transport via proton symport
   H+ [extracellular space] + CELB [extracellular space] <=> H+ [cytosol] + CELB [cytosol]
   Genes: QQR01616_1

201. NADH-Ubiquinone Oxidoreductase (Na+ translocating)
   H+ [cytosol] + NADH [cytosol] + 2 Na+ [cytosol] + Ubiquinone-8 [cytosol] => NAD [cytosol] + 2 Na+ [extracellular space] + Ubiquinol-8 [cytosol]
   Genes: QQQ98608_1 or QQQ98639_1 or QQQ98867_1 or QQQ98977_1 or QQQ99334_1 or QQQ99383_1 or QQQ99502_1 or QQQ99769_1 or QQQ99921_1 or QQR00347_1 or QQR00738_1 or QQR02172_1 or QQR02559_1 or QQR03261_1

202. Arsenite transporter
   H+ [extracellular space] + Arsenate [extracellular space] <=> H+ [cytosol] + Arsenate [cytosol]
   Genes: QQR02526_1

203. 4-Aminobutyrate transport via ABC system
   H2O [cytosol] + ATP [cytosol] + GABA [extracellular space] => Phosphate [cytosol] + H+ [cytosol] + ADP [cytosol] + GABA [cytosol]
   Genes: QQR02167_1

204. D-mannose transport via ABC system
   H2O [cytosol] + ATP [cytosol] + D-Mannose [extracellular space] => Phosphate [cytosol] + H+ [cytosol] + ADP [cytosol] + D-Mannose [cytosol]
   Genes: QQQ98159_1 or QQQ99697_1 or QQR03963_1

205. D-mannitol transport via ABC system
   H2O [cytosol] + ATP [cytosol] + D-Mannitol [extracellular space] => Phosphate [cytosol] + H+ [cytosol] + ADP [cytosol] + D-Mannitol [cytosol]
   Genes: QQQ99697_1 or QQR01413_1

206. Deoxycholate transporter
   H+ [cytosol] + Deoxycholate [cytosol] <=> H+ [extracellular space] + Deoxycholate [extracellular space]
   Genes: QQQ98639_1 or QQR02172_1

207. folate ABC transporter
   H2O [cytosol] + ATP [cytosol] + Folate [extracellular space] => Phosphate [cytosol] + H+ [cytosol] + ADP [cytosol] + Folate [cytosol]
   Genes: QQR02982_1

208. N acetylgalactosamine via PTS
   H+ [cytosol] + Phosphoenolpyruvate [cytosol] + N-Acetyl-D-chondrosamine [extracellular space] => Pyruvate [cytosol] + N-Acetyl-D-galactosamine 6-phosphate [cytosol]
   Genes: QQR03934_1

209. H2Ot5
   H2O [extracellular space] <=> H2O [cytosol]

210. CO2 transporter via diffusion
   CO2 [extracellular space] <=> CO2 [cytosol]

211. O2 transport via diffusion
   O2 [extracellular space] <=> O2 [cytosol]

212. 5-Methylthio-D-ribose transport in/out via proton symport
   H+ [extracellular space] + 5-Methylthio-D-ribose [extracellular space] <=> H+ [cytosol] + 5-Methylthio-D-ribose [cytosol]

213. Urea transport via facilitate diffusion
   Urea [extracellular space] <=> Urea [cytosol]

214. (R)-Propane-1,2-diol transport via diffusion (extracellular to periplasm)
   (R)-1,2-Propanediol [cytosol] <=> (R)-1,2-Propanediol [extracellular space]

215. (S)-Propane-1,2-diol transport via diffusion (extracellular to periplasm)
   1,2-Propanediol [cytosol] <=> 1,2-Propanediol [extracellular space]

216. Cyanide transport via diffusion (extracellular to periplasm)
   HCN [cytosol] <=> HCN [extracellular space]

217. Dimethyl sulfoxide transport via diffusion (extracellular to periplasm)
   DMSO [cytosol] <=> DMSO [extracellular space]

218. Dimethyl sulfide transport via diffusion (extracellular to periplasm)
   Methyl sulfide [cytosol] <=> Methyl sulfide [extracellular space]

219. ethanol transport via diffusion (extracellular to periplasm)
   Ethanol [cytosol] <=> Ethanol [extracellular space]

220. Glyceraldehyde transport via diffusion (extracellular to periplasm)
   D-Glyceraldehyde [cytosol] <=> D-Glyceraldehyde [extracellular space]

221. hydrogen peroxide transport via diffusion (external)
   H2O2 [cytosol] <=> H2O2 [extracellular space]

222. h2s transport (periplasm)
   H+ [cytosol] + H2S [cytosol] <=> H+ [extracellular space] + H2S [extracellular space]

223. hydrogen transport via diffusion (extracellular to periplasm)
   H2 [cytosol] <=> H2 [extracellular space]

224. Indole transport via diffusion (extracellular to periplasm)
   indol [cytosol] <=> indol [extracellular space]

225. molybdate transport via diffusion (extracellular to periplasm)
   Molybdate [cytosol] <=> Molybdate [extracellular space]

226. nitrious oxide transport via diffusion (extracellular to periplasm)
   Nitrous oxide [cytosol] <=> Nitrous oxide [extracellular space]

227. nitric oxide transport via diffusion (extracellular to periplasm)
   NO [cytosol] <=> NO [extracellular space]

228. propanal transport via diffusion (extracellular to periplasm)
   Propanal [cytosol] <=> Propanal [extracellular space]

229. Trimethylamine N-oxide transport via diffusion (extracellular to periplasm)
   (CH3)3NO [cytosol] <=> (CH3)3NO [extracellular space]

230. Methanethiol Transport
   MTTL [extracellular space] <=> MTTL [cytosol]

231. Methane Transport
   Methane [extracellular space] <=> Methane [cytosol]

232. CO transporter via diffusion
   H+ [extracellular space] + CO [cytosol] <=> H+ [cytosol] + CO [extracellular space]

233. Methanol diffusion
   Methanol [extracellular space] <=> Methanol [cytosol]

234. Nitrogen exchange, diffusion
   N2 [extracellular space] <=> N2 [cytosol]

235. Ex16
   hn [extracellular space] <=> hn [cytosol]

236. TrnRxn_cpd03662
   n-Butanol [cytosol] <=> n-Butanol [extracellular space]

237. Acetone diffusion
   Acetone [cytosol] <=> Acetone [extracellular space]

238. rxn90023_c0
   1,3-Propanediol [cytosol] <=> 1,3-Propanediol [extracellular space]

239. ATP:dephospho-CoA 3'-phosphotransferase, EC 2.7.1.24
   ATP + Dephospho-CoA => H+ + ADP + CoA  (cytosol)

240. UDP-N-acetyl-D-glucosamine 2-epimerase, EC 5.1.3.14
   UDP-N-acetylglucosamine <=> UDP-N-acetyl-D-mannosamine  (cytosol)

241. UDP-N-acetyl-D-mannosamine:N-acetyl-beta-D-glucosaminyldiphosphoundecaprenol beta-1,4-N-acetylmannosaminyltransferase, EC 2.4.1.187
   UDP-N-acetyl-D-mannosamine + Undecaprenyl diphospho N-acetyl-glucosamine <=> UDP + N-Acetyl-beta-D-mannosaminyl-1,4-N-acetyl-D- glucosaminyldiphosphoundecaprenol  (cytosol)

242. CDP-glycerol:poly(glycerophosphate) glycerophosphotransferase, EC 2.7.8.12
   45 CDPglycerol + N-Acetyl-beta-D-mannosaminyl-1,4-N-acetyl-D- glucosaminyldiphosphoundecaprenol <=> 45 H+ + 45 CMP + Prenol-45n teichoic acid  (cytosol)

243. D-alanine-poly(phosphoribitol) ligase, EC 6.1.1.13
   45 ATP + 45 D-Alanine + Prenol-45n teichoic acid => 45 PPi + 90 H+ + 45 AMP + Prenol-45n teichoic acid-alanine substituted  (cytosol)

244. Poly(glycerol-phosphate) alpha-glucosyltransferase, EC 2.4.1.52
   45 UDP-glucose + Prenol-45n teichoic acid <=> 45 UDP + Prenol-45n teichoic acid-glucose substituted  (cytosol)

245. CTP:sn-glycerol-3-phosphate cytidylyltransferase, EC 2.7.7.39
   CTP + Glycerol-3-phosphate <=> PPi + CDPglycerol  (cytosol)

246. stearoyl-lipoteichoic acid synthesis (n=24), linked, unsubstituted, EC 2.7.8.12
   24 CDPglycerol + Diglucosyl-1,2 distearoylglycerol <=> 24 H+ + 24 CMP + Stearoyllipoteichoic acid (n=24), linked, unsubstituted  (cytosol)

247. stearoyl-lipoteichoic acid synthesis (n=24), linked, glucose substituted, EC 2.4.1.52
   24 UDP-glucose + Stearoyllipoteichoic acid (n=24), linked, unsubstituted <=> 24 UDP + Stearoyllipoteichoic acid (n=24), linked, glucose substituted  (cytosol)

248. stearoyl-lipoteichoic acid synthesis (n=24), linked, N-acetylglucosamine substituted, EC 2.7.8.-
   24 UDP-N-acetylglucosamine + Stearoyllipoteichoic acid (n=24), linked, unsubstituted <=> 24 UDP + Stearoyllipoteichoic acid (n=24), linked, N-acetyl-D-glucosamine  (cytosol)

249. stearoyl-lipoteichoic acid synthesis (n=24), unlinked, D-alanine substituted
   24 ATP + 24 D-Alanine + Stearoyllipoteichoic acid (n=24), linked, unsubstituted => 24 PPi + 48 H+ + 24 AMP + Stearoyllipoteichoic acid (n=24), linked, D-alanine substituted  (cytosol)

250. isoheptadecanoyl-lipoteichoic acid synthesis (n=24), linked, unsubstituted, EC 2.7.8.12
   24 CDPglycerol + Diglucosyl-1,2 diisoheptadecanoylglycerol <=> 24 H+ + 24 CMP + Isoheptadecanoyllipoteichoic acid (n=24), linked, unsubstituted  (cytosol)

251. isoheptadecanoyl-lipoteichoic acid synthesis (n=24), linked, glucose substituted, EC 2.4.1.52
   24 UDP-glucose + Isoheptadecanoyllipoteichoic acid (n=24), linked, unsubstituted <=> 24 UDP + Isoheptadecanoyllipoteichoic acid (n=24), linked, glucose substituted  (cytosol)

252. isoheptadecanoyl-lipoteichoic acid synthesis (n=24), linked, N-acetylglucosamine substituted, EC 2.7.8.-
   24 UDP-N-acetylglucosamine + Isoheptadecanoyllipoteichoic acid (n=24), linked, unsubstituted <=> 24 UDP + Isoheptadecanoyllipoteichoic acid (n=24), linked, N-acetyl-D-glucosamine  (cytosol)

253. isoheptadecanoyl-lipoteichoic acid synthesis (n=24), unlinked, D-alanine substituted
   24 ATP + 24 D-Alanine + Isoheptadecanoyllipoteichoic acid (n=24), linked, unsubstituted => 24 PPi + 48 H+ + 24 AMP + Isoheptadecanoyllipoteichoic acid (n=24), linked, D-alanine substituted  (cytosol)

254. anteisoheptadecanoyl-lipoteichoic acid synthesis (n=24), linked, unsubstituted, EC 2.7.8.12
   24 CDPglycerol + Diglucosyl-1,2 dianteisoheptadecanoylglycerol <=> 24 H+ + 24 CMP + Anteisoheptadecanoyllipoteichoic acid (n=24), linked, unsubstituted  (cytosol)

255. anteisoheptadecanoyl-lipoteichoic acid synthesis (n=24), linked, glucose substituted, EC 2.4.1.52
   24 UDP-glucose + Anteisoheptadecanoyllipoteichoic acid (n=24), linked, unsubstituted <=> 24 UDP + Anteisoheptadecanoyllipoteichoic acid (n=24), linked, glucose substituted  (cytosol)

256. anteisoheptadecanoyl-lipoteichoic acid synthesis (n=24), linked, N-acetylglucosamine substituted, EC 2.7.8.-
   24 UDP-N-acetylglucosamine + Anteisoheptadecanoyllipoteichoic acid (n=24), linked, unsubstituted <=> 24 UDP + Anteisoheptadecanoyllipoteichoic acid (n=24), linked, N-acetyl-D-glucosamine  (cytosol)

257. anteisoheptadecanoyl-lipoteichoic acid synthesis (n=24), unlinked, D-alanine substituted
   24 ATP + 24 D-Alanine + Anteisoheptadecanoyllipoteichoic acid (n=24), linked, unsubstituted => 24 PPi + 48 H+ + 24 AMP + Anteisoheptadecanoyllipoteichoic acid (n=24), linked, D-alanine substituted  (cytosol)

258. chorismate pyruvate-lyase (amino-accepting; anthranilate-forming), EC 4.1.3.27
   NH3 + Chorismate => H2O + H+ + Pyruvate + Anthranilate  (cytosol)

259. ATP:D-ribose-5-phosphate diphosphotransferase, EC 2.7.6.1
   ATP + ribose-5-phosphate => H+ + AMP + PRPP  (cytosol)

260. prephenate hydro-lyase (decarboxylating; phenylpyruvate-forming), EC 4.2.1.51
   H+ + Prephenate => H2O + CO2 + Phenylpyruvate  (cytosol)

261. Uroporphyrinogen-III carboxy-lyase, EC 4.1.1.37
   4 H+ + UroporphyrinogenIII => 4 CO2 + CoproporphyrinogenIII  (cytosol)

262. N-(5-Phospho-beta-D-ribosyl)anthranilate ketol-isomerase, EC 5.3.1.24
   N-5-phosphoribosyl-anthranilate <=> 1-(2-carboxyphenylamino)-1-deoxyribulose 5-phosphate  (cytosol)

263. S-Adenosyl-L-methionine:uroporphyrin-III C-methyltransferase, EC 1.3.1.76
   NAD + Precorrin 2 => 2 H+ + NADH + Sirohydrochlorin  (cytosol)

264. alpha-ribazole 5-phosphate phosphatase, EC 3.1.3.73
   H2O + alpha-Ribazole 5'-phosphate => Phosphate + alpha-Ribazole  (cytosol)

265. Riboflavin permease
   Riboflavin [extracellular space] <=> Riboflavin [cytosol]

266. b-ketoacyl synthetase (Iso-C17:0)
   17 H+ + 12 NADPH + 6 Malonyl-CoA + Isovaleryl-CoA => 5 H2O + 6 CO2 + 12 NADP + 7 CoA + fa11  (cytosol)

267. b-ketoacyl synthetase (Anteiso-C17:0)
   17 H+ + 12 NADPH + 6 Malonyl-CoA + 2-Methylbutyryl-CoA => 5 H2O + 6 CO2 + 12 NADP + 7 CoA + fa12  (cytosol)

268. L-tryptophan transport in via proton symport, EC 2.A.3.1.-
   H+ [extracellular space] + L-Tryptophan [extracellular space] <=> H+ [cytosol] + L-Tryptophan [cytosol]

269. UDP-N-acetyl-D-glucosamine:undecaprenyl-phosphate N-acetyl-D-glucosamine phosphotransferase, EC 2.7.8.33
   UDP-N-acetylglucosamine + Undecaprenylphosphate <=> UMP + Undecaprenyl diphospho N-acetyl-glucosamine  (cytosol)

270. TECA4S
   H2O + 30 UDP-glucose + 30 UDP-N-acetyl-D-galactosamine <=> 30 H+ + 30 UDP + 30 UMP + tcam  (cytosol)

271. Pantothenate sodium symporter (periplasm)
   Na+ [extracellular space] + PAN [extracellular space] <=> Na+ [cytosol] + PAN [cytosol]

272. acyl-CoA:sn-glycerol-3-phosphate 1-O-acyltransferase, EC 2.3.1.15
   Glycerol-3-phosphate + strcoa => CoA + 1-octadecanoyl-sn-glycerol 3-phosphate  (cytosol)

273. stearoyl-1-acylglycerol-3-phosphate O-acyltransferase, EC 2.3.1.51
   H+ + strcoa + 1-octadecanoyl-sn-glycerol 3-phosphate => CoA + 1,2-dioctadecanoyl-sn-glycerol 3-phosphate  (cytosol)

274. CDP-diacylglycerol synthetase (n-C18:0), EC 2.7.7.41
   CTP + 1,2-dioctadecanoyl-sn-glycerol 3-phosphate => PPi + H+ + CDP-1,2-dioctadecanoylglycerol  (cytosol)

275. Phosphatidylglycerol synthase (n-C18:0), EC 2.7.8.5
   Glycerol-3-phosphate + CDP-1,2-dioctadecanoylglycerol => CMP + Phosphatidylglycerophosphate dioctadecanoyl  (cytosol)

276. phosphatidylglycerol phosphate phosphatase (n-C18:0), EC 3.1.3.27
   H2O + Phosphatidylglycerophosphate dioctadecanoyl => Phosphate + H+ + Phosphatidylglycerol dioctadecanoyl  (cytosol)

277. stearoyl-cardiolipin synthase
   2 Phosphatidylglycerol dioctadecanoyl <=> Glycerol + Stearoylcardiolipin (B. subtilis)  (cytosol)

278. glycerol transport in/out via diffusion reversible
   Glycerol [cytosol] <=> Glycerol [extracellular space]

279. isoheptadecanoyl-cardiolipin synthase
   2 Diisoheptadecanoylphosphatidylglycerol <=> Glycerol + Isoheptadecanoylcardiolipin (B. subtilis)  (cytosol)

280. anteisoheptadecanoyl-cardiolipin synthase
   2 Dianteisoheptadecanoylphosphatidylglycerol <=> Glycerol + Anteisoheptadecanoylcardiolipin (B. subtilis)  (cytosol)

281. Phosphatidate phosphatase (n-C18:0), EC 3.1.3.4
   H2O + 1,2-dioctadecanoyl-sn-glycerol 3-phosphate => Phosphate + H+ + 1,2-Diacyl-sn-glycerol dioctadecanoyl  (cytosol)

282. stearoyl-UDP-glucosyltransferase (monoglucosyl)
   UDP-glucose + 1,2-Diacyl-sn-glycerol dioctadecanoyl <=> UDP + Monoglucosyl-1,2 distearoylglycerol  (cytosol)

283. stearoyl-UDP-glucosyltransferase (diglucosyl)
   UDP-glucose + Monoglucosyl-1,2 distearoylglycerol <=> UDP + Diglucosyl-1,2 distearoylglycerol  (cytosol)

284. isoheptadecanoyl-glycerol-3-phosphate O-acyltransferase, EC 2.3.1.15
   Glycerol-3-phosphate + fa11coa => CoA + 1-isoheptadecanoyl-sn-glycerol 3-phosphate  (cytosol)

285. isoheptadecanoyl-1-acylglycerol-3-phosphate O-acyltransferase, EC 2.3.1.51
   fa11coa + 1-isoheptadecanoyl-sn-glycerol 3-phosphate => H+ + CoA + 1,2-diisoheptadecanoyl-sn-glycerol 3-phosphate  (cytosol)

286. isoheptadecanoyl-phosphatidate cytidylyltransferase, EC 2.7.7.41
   CTP + 1,2-diisoheptadecanoyl-sn-glycerol 3-phosphate <=> PPi + H+ + CDP-1,2-diisoheptadecanoylglycerol  (cytosol)

287. isoheptadecanoyl-CDPdiacylglycerol:sn-glycerol-3-phosphate 3-phosphatidyltransferase, EC 2.7.8.5
   Glycerol-3-phosphate + CDP-1,2-diisoheptadecanoylglycerol <=> CMP + Diisoheptadecanoylphosphatidylglycerophosphate  (cytosol)

288. isoheptadecanoyl-Phosphatidylglycerophosphate phosphohydrolase, EC 3.1.3.27
   H2O + Diisoheptadecanoylphosphatidylglycerophosphate => Phosphate + H+ + Diisoheptadecanoylphosphatidylglycerol  (cytosol)

289. isoheptadecanoyl-phosphatidic acid phosphatase, EC 3.1.3.4
   H2O + 1,2-diisoheptadecanoyl-sn-glycerol 3-phosphate => Phosphate + H+ + 1,2-Diisoheptadecanoyl-sn-glycerol  (cytosol)

290. isoheptadecanoyl-UDP-glucosyltransferase (monoglucosyl)
   UDP-glucose + 1,2-Diisoheptadecanoyl-sn-glycerol <=> UDP + Monoglucosyl-1,2 diisoheptadecanoylglycerol  (cytosol)

291. isoheptadecanoyl-UDP-glucosyltransferase (diglucosyl)
   UDP-glucose + Monoglucosyl-1,2 diisoheptadecanoylglycerol <=> UDP + Diglucosyl-1,2 diisoheptadecanoylglycerol  (cytosol)

292. anteisoheptadecanoyl-glycerol-3-phosphate O-acyltransferase, EC 2.3.1.15
   Glycerol-3-phosphate + fa12coa => CoA + 1-anteisoheptadecanoyl-sn-glycerol 3-phosphate  (cytosol)

293. anteisoheptadecanoyl-1-acylglycerol-3-phosphate O-acyltransferase, EC 2.3.1.51
   fa12coa + 1-anteisoheptadecanoyl-sn-glycerol 3-phosphate => H+ + CoA + 1,2-dianteisoheptadecanoyl-sn-glycerol 3-phosphate  (cytosol)

294. anteisoheptadecanoyl-phosphatidate cytidylyltransferase, EC 2.7.7.41
   CTP + 1,2-dianteisoheptadecanoyl-sn-glycerol 3-phosphate <=> PPi + H+ + CDP-1,2-dianteisoheptadecanoylglycerol  (cytosol)

295. anteisoheptadecanoyl-CDPdiacylglycerol:sn-glycerol-3-phosphate 3-phosphatidyltransferase, EC 2.7.8.5
   Glycerol-3-phosphate + CDP-1,2-dianteisoheptadecanoylglycerol <=> CMP + Dianteisoheptadecanoylphosphatidylglycerophosphate  (cytosol)

296. anteisoheptadecanoyl-Phosphatidylglycerophosphate phosphohydrolase, EC 3.1.3.27
   H2O + Dianteisoheptadecanoylphosphatidylglycerophosphate => Phosphate + H+ + Dianteisoheptadecanoylphosphatidylglycerol  (cytosol)

297. anteisoheptadecanoyl-phosphatidic acid phosphatase, EC 3.1.3.4
   H2O + 1,2-dianteisoheptadecanoyl-sn-glycerol 3-phosphate => Phosphate + H+ + 1,2-Dianteisoheptadecanoyl-sn-glycerol  (cytosol)

298. anteisoheptadecanoyl-UDP-glucosyltransferase (monoglucosyl)
   UDP-glucose + 1,2-Dianteisoheptadecanoyl-sn-glycerol <=> UDP + Monoglucosyl-1,2 dianteisoheptadecanoylglycerol  (cytosol)

299. anteisoheptadecanoyl-UDP-glucosyltransferase (diglucosyl)
   UDP-glucose + Monoglucosyl-1,2 dianteisoheptadecanoylglycerol <=> UDP + Diglucosyl-1,2 dianteisoheptadecanoylglycerol  (cytosol)

300. diaminopimelate dehydrogenase
   2 H+ + NADPH + NH3 + tetrahydrodipicolinate <=> NADP + meso-2,6-Diaminopimelate  (cytosol)

301. (2E,6E)-farnesyl-diphosphate:isopentenyl-diphosphate farnesyltranstransferase (adding 7 isopentenyl units), EC 2.5.1.91
   7 Isopentenyldiphosphate + Farnesyldiphosphate => 7 PPi + 7 H+ + all trans Decaprenyl diphosphate  (cytosol)

302. 5-deoxyribulose-1-phosphate aldolase, EC 4.1.2.62
   5-deoxy-D-ribulose-1-phosphate-c0 <=> Acetaldehyde + Glycerone-phosphate  (cytosol)

303. acetaldehyde transport via diffusion (extracellular to periplasm)
   Acetaldehyde [cytosol] <=> Acetaldehyde [extracellular space]

304. cobalt-precorrin 5A acylhydrolase, EC 3.7.1.12
   H2O + Cobalt-precorrin 5 <=> H+ + Acetaldehyde + Cobalt-precorrin 5B  (cytosol)

305. D-tagatose 1,6-bisphosphate D-glyceraldehyde-3-phosphate-lyase (glycerone-phosphate-forming), EC 4.1.2.40
   D-Tagatose 1,6-biphosphate <=> Glycerone-phosphate + Glyceraldehyde3-phosphate  (cytosol)

306. Pyridoxal 5-phosphate synthase, EC 4.3.3.6
   L-Glutamine + Glyceraldehyde3-phosphate + D-Ribulose5-phosphate => 3 H2O + Phosphate + H+ + L-Glutamate + Pyridoxal phosphate  (cytosol)

307. methylene tetrahydrofolate reductase (bifurcating)
   2 NAD + 5-Methyltetrahydrofolate + 2 Reducedferredoxin <=> 2 NADH + 5-10-Methylenetetrahydrofolate + 2 Oxidizedferredoxin  (cytosol)

308. CTP aminohydrolase, EC 3.5.4.13
   H2O + H+ + CTP => NH3 + UTP  (cytosol)

309. rxn02260, EC 3.1.2.4
   H2O + 3-Hydroxypropanoyl-CoA => 2 H+ + CoA + Hydracrylic acid  (cytosol)

310. (R)-2-hydroxyacid:NAD+ oxidoreductase, EC 1.1.1.337
   NAD + (2R)-3-Sulfolactate <=> H+ + NADH + 3-Sulfopyruvate  (cytosol)

311. PHEt6, EC 2.A.3.1.-
   H+ [extracellular space] + L-Phenylalanine [extracellular space] <=> H+ [cytosol] + L-Phenylalanine [cytosol]

312. O-phospho-L-serine phosphohydrolase, EC 3.1.3.3
   H2O + phosphoserine => Phosphate + L-Serine  (cytosol)

313. 3-Phospho-D-glycerate:NAD+ 2-oxidoreductase, EC 1.1.1.95
   NAD + 3-Phosphoglycerate <=> H+ + NADH + 3-Phosphonooxypyruvate  (cytosol)

314. N-Acetyl-D-glucosamine transport via PEP:Pyr PTS
   Phosphoenolpyruvate [cytosol] + N-Acetyl-D-glucosamine [extracellular space] => Pyruvate [cytosol] + N-Acetyl-D-glucosamine 6-phosphate [cytosol]

315. Transport of N-acetylglucosamine, extracellular
   H+ [extracellular space] + N-Acetyl-D-glucosamine [extracellular space] <=> H+ [cytosol] + N-Acetyl-D-glucosamine [cytosol]

316. NADP+ 2'-phosphohydrolase, EC 3.1.3.2
   H2O + NADP => Phosphate + NAD  (cytosol)

317. ATP:D-ribulose 5-phosphotransferase, EC 2.7.1.16
   ATP + D-Ribulose => H+ + ADP + D-Ribulose5-phosphate  (cytosol)

318. CoA transporter
   CoA [extracellular space] <=> CoA [cytosol]

319. alpha-D-Glucose aldose-ketose-isomerase, EC 5.3.1.5
   ALPHA-D-GLUCOSE <=> D-Fructose  (cytosol)

320. 4-hydroxybutyrate:CoA ligase (AMP-forming), EC 6.2.1.40
   ATP + CoA + 4-Hydroxybutanoate => PPi + H+ + AMP + 4-Hydroxybutyryl-CoA  (cytosol)

321. 6-Phospho-D-glucono-1,5-lactone lactonohydrolase, EC 3.1.1.31
   H2O + 6-phospho-D-glucono-1-5-lactone => H+ + 6-Phospho-D-gluconate  (cytosol)

322. rxn11877, EC 5.3.1.-
   H2O + D-Galactosamine 6-phosphate => H+ + NH3 + D-Tagatose 6-phosphate  (cytosol)

323. glycolate transport via proton symport, reversible
   H+ [extracellular space] + Glycolate [extracellular space] <=> H+ [cytosol] + Glycolate [cytosol]

324. Taurocholate amidohydrolase, EC 3.5.1.74
   H2O + Taurocholate => Cholate + Taurine  (extracellular space)

325. ATP phosphohydrolase (taurine-importing), EC 3.6.3.36, 3.A.1.17.-
   H2O [cytosol] + ATP [cytosol] + Taurine [extracellular space] => Phosphate [cytosol] + H+ [cytosol] + ADP [cytosol] + Taurine [cytosol]
   Genes: QQR01823_1 or QQR02928_1

326. Taurine transport via proton symport
   Taurine [extracellular space] + H+ [extracellular space] <=> H+ [cytosol] + Taurine [cytosol]
   Genes: QQR03412_1

327. 3-alpha hydroxysteroid dehydrogenase, NAD+ dependent, EC 1.1.1.52
   NAD [cytosol] + Cholate [extracellular space] <=> H+ [cytosol] + NADH [cytosol] + (5beta,7alpha,12alpha)-7,12-dihydroxy-3-oxocholan-24-oate [extracellular space]

328. sulfofructose kinase, EC 2.7.1.184
   ATP + 6-deoxy-6-sulfo-D-fructofuranose => H+ + ADP + 6-deoxy-1-O-phosphonato-6-sulfonato-D-fructofuranose  (cytosol)

329. sulfofructosephosphate aldolase, EC 4.1.2.57
   6-deoxy-1-O-phosphonato-6-sulfonato-D-fructofuranose => Glycerone-phosphate + 2-Hydroxy-3-oxopropane-1-sulfonate  (cytosol)

330. sulfolactaldehyde 3-reductase, EC 1.1.1.373
   H+ + NADH + 2-Hydroxy-3-oxopropane-1-sulfonate => NAD + 2,3-Dihydroxypropane-1-sulfonate  (cytosol)

331. DHPS transporter
   H+ [extracellular space] + (S)-2,3-Dihydroxypropane-1-sulfonate-e0 [extracellular space] <=> H+ [cytosol] + 2,3-Dihydroxypropane-1-sulfonate [cytosol]

332. putative sulfoquinovose transporter
   H+ [extracellular space] + 6-deoxy-6-sulfo-D-glucopyranose [extracellular space] <=> H+ [cytosol] + 6-deoxy-6-sulfo-D-glucopyranose [cytosol]

333. TRANS-RXNAVI-26716.ce
   GTP [cytosol] + H+ [extracellular space] => H+ [cytosol] + GTP [extracellular space]

334. zinc transport via ABC system, EC 3.A.1.15.-, 7.2.2.s
   H2O [cytosol] + ATP [cytosol] + Zn2+ [extracellular space] => Phosphate [cytosol] + H+ [cytosol] + ADP [cytosol] + Zn2+ [cytosol]
   Genes: QQQ99168_1 or QQR00491_1 or QQR02347_1 or QQR03563_1

335. Zn2+-exporting ATPase, EC 3.6.3.5, 7.2.2.j
   H2O [cytosol] + ATP [cytosol] + Zn2+ [cytosol] => Phosphate [cytosol] + H+ [cytosol] + ADP [cytosol] + Zn2+ [extracellular space]
   Genes: QQQ99168_1 or QQR00491_1 or QQR02347_1 or QQR03563_1

336. zinc (Zn+2) transport out via proton antiport (periplasm)
   Zn2+ [cytosol] + 2 H+ [extracellular space] <=> 2 H+ [cytosol] + Zn2+ [extracellular space]
   Genes: QQQ98190_1 or QQQ98639_1 or QQR01632_1

337. ATP phosphohydrolase (polar-amino-acid-importing), EC 3.6.3.21
   H2O [cytosol] + ATP [cytosol] + L-Lysine [extracellular space] => Phosphate [cytosol] + H+ [cytosol] + ADP [cytosol] + L-Lysine [cytosol]
   Genes: QQQ99166_1 or QQR00512_1 or QQR02350_1

338. L-lysine transport out via proton antiport reversible
   L-Lysine [cytosol] + H+ [extracellular space] => H+ [cytosol] + L-Lysine [extracellular space]
   Genes: QQQ98977_1 or QQR00347_1

339. Lysine transporter
   L-Lysine [extracellular space] + H+ [extracellular space] <=> H+ [cytosol] + L-Lysine [cytosol]
   Genes: QQQ98977_1 or QQR00347_1

340. ATP phosphohydrolase (polar-amino-acid-importing), EC 3.6.3.21, 3.A.1.3.-
   H2O [cytosol] + ATP [cytosol] + L-Arginine [extracellular space] => Phosphate [cytosol] + H+ [cytosol] + ADP [cytosol] + L-Arginine [cytosol]
   Genes: QQQ99166_1 or QQR00512_1

341. Arginine symporter
   L-Arginine [extracellular space] + H+ [extracellular space] <=> H+ [cytosol] + L-Arginine [cytosol]
   Genes: QQQ99383_1 or QQR00347_1

342. L-arginine transport out via proton antiport (cytoplasm to periplasm)
   L-Arginine [cytosol] + H+ [extracellular space] => H+ [cytosol] + L-Arginine [extracellular space]
   Genes: QQQ99383_1 or QQR00347_1

343. ATP phosphohydrolase (polar-amino-acid-importing), EC 3.6.3.21, 7.4.2.1
   H2O [cytosol] + ATP [cytosol] + L-Glutamine [extracellular space] => Phosphate [cytosol] + H+ [cytosol] + ADP [cytosol] + L-Glutamine [cytosol]
   Genes: QQQ99166_1 or QQR00512_1 or QQR01074_1

344. Na+ Glutamine symporter
   L-Glutamine [extracellular space] + Na+ [extracellular space] <=> L-Glutamine [cytosol] + Na+ [cytosol]
   Genes: QQQ98445_1

345. L-glutamine reversible transport via proton symport
   L-Glutamine [extracellular space] + H+ [extracellular space] <=> H+ [cytosol] + L-Glutamine [cytosol]
   Genes: QQQ98445_1

346. L-glutamine transport in via proton antiport (vacuolar)
   L-Glutamine [cytosol] + H+ [extracellular space] => H+ [cytosol] + L-Glutamine [extracellular space]
   Genes: QQQ98445_1

347. ornithine transport via ABC system, EC 3.6.3.21
   H2O [cytosol] + ATP [cytosol] + Ornithine [extracellular space] => Phosphate [cytosol] + H+ [cytosol] + ADP [cytosol] + Ornithine [cytosol]
   Genes: QQQ99166_1 or QQR00512_1

348. Arginine permease
   Ornithine [extracellular space] + H+ [extracellular space] <=> H+ [cytosol] + Ornithine [cytosol]
   Genes: QQQ98426_1 or QQQ99383_1 or QQR00347_1

349. ornithine mitochondrial transport via proton antiport
   Ornithine [cytosol] + H+ [extracellular space] => H+ [cytosol] + Ornithine [extracellular space]
   Genes: QQQ98426_1 or QQQ99383_1 or QQR00347_1

350. monosaccharide-transporting ATPase, EC 3.6.3.17
   H2O [cytosol] + ATP [cytosol] + D-Ribose [extracellular space] => Phosphate [cytosol] + H+ [cytosol] + ADP [cytosol] + D-Ribose [cytosol]
   Genes: QQQ99062_1 or QQR00483_1 or QQR01522_1 or QQR01648_1

351. D-ribose transport out via ABC system, EC 3.A.1.2.-
   H2O [cytosol] + ATP [cytosol] + D-Ribose [cytosol] => Phosphate [cytosol] + H+ [cytosol] + ADP [cytosol] + D-Ribose [extracellular space]
   Genes: QQQ99062_1 or QQR00483_1 or QQR01522_1 or QQR01648_1

352. putrescine transport via ABC system, EC 3.6.3.31
   H2O [cytosol] + ATP [cytosol] + Putrescine [extracellular space] => Phosphate [cytosol] + H+ [cytosol] + ADP [cytosol] + Putrescine [cytosol]
   Genes: QQQ98159_1 or QQR03538_1

353. putrescine transport in via proton antiport, irreversible
   Putrescine [cytosol] + H+ [extracellular space] => H+ [cytosol] + Putrescine [extracellular space]
   Genes: QQQ98812_1

354. Transport of putrescine, extracellular
   Putrescine [extracellular space] + H+ [extracellular space] => H+ [cytosol] + Putrescine [cytosol]
   Genes: QQQ98812_1

355. carboxyspermidine:NADP+ oxidoreductase, EC 1.5.1.-, 1.5.1.43
   H+ + NADPH + Putrescine + L-Aspartate4-semialdehyde <=> H2O + NADP + (2S)-2-amino-5-[(3-aminopropyl)amino]pentanoate  (cytosol)

356. carboxyspermidine carboxy-lyase (spermidine-forming), EC 4.1.1.-, 4.1.1.96
   H+ + (2S)-2-amino-5-[(3-aminopropyl)amino]pentanoate => CO2 + Spermidine  (cytosol)

357. spermidine transport in via proton antiport
   Spermidine [cytosol] + H+ [extracellular space] => H+ [cytosol] + Spermidine [extracellular space]

358. spermidine transport via ABC system, EC 3.6.3.31
   H2O [cytosol] + ATP [cytosol] + Spermidine [extracellular space] => Phosphate [cytosol] + H+ [cytosol] + ADP [cytosol] + Spermidine [cytosol]
   Genes: QQQ98159_1 or QQR03538_1

359. ATP phosphohydrolase (polar-amino-acid-importing), EC 3.6.3.21
   H2O [cytosol] + ATP [cytosol] + L-Histidine [extracellular space] => Phosphate [cytosol] + H+ [cytosol] + ADP [cytosol] + L-Histidine [cytosol]
   Genes: QQQ99166_1 or QQR00512_1 or QQR00889_1 or QQR01151_1

360. HISt2
   L-Histidine [extracellular space] + H+ [extracellular space] <=> H+ [cytosol] + L-Histidine [cytosol]
   Genes: QQQ99530_1 or QQR00347_1

361. L-histidine transport in via proton antiport (vacuolar)
   L-Histidine [cytosol] + H+ [extracellular space] => H+ [cytosol] + L-Histidine [extracellular space]
   Genes: QQQ99530_1 or QQR00347_1

362. Cobalt-ABC transport
   H2O [cytosol] + ATP [cytosol] + Co2+ [extracellular space] => Phosphate [cytosol] + H+ [cytosol] + ADP [cytosol] + Co2+ [cytosol]
   Genes: QQR01228_1 or QQR02982_1 or QQR03563_1

363. Cobalt (Co+2) ABC transporter (periplasm)
   H2O [cytosol] + ATP [cytosol] + Co2+ [cytosol] => Phosphate [cytosol] + H+ [cytosol] + ADP [cytosol] + Co2+ [extracellular space]
   Genes: QQR01228_1 or QQR02982_1 or QQR03563_1

364. cobalt (Co+2) transport out via proton antiport (periplasm)
   Co2+ [cytosol] + 2 H+ [extracellular space] <=> 2 H+ [cytosol] + Co2+ [extracellular space]
   Genes: QQQ98190_1 or QQR01632_1

365. Cobaltochelatase, EC 4.99.1.3
   Precorrin 2 + Co2+ => 3 H+ + Cobalt-precorrin 2  (cytosol)

366. L-arabinose transport via ABC system
   H2O [cytosol] + ATP [cytosol] + L-Arabinose [extracellular space] => Phosphate [cytosol] + H+ [cytosol] + ADP [cytosol] + L-Arabinose [cytosol]
   Genes: QQQ99062_1 or QQQ99697_1 or QQR00483_1 or QQR01648_1 or QQR02175_1

367. L-arabinose transport via proton symport
   L-Arabinose [extracellular space] + H+ [extracellular space] <=> H+ [cytosol] + L-Arabinose [cytosol]
   Genes: QQQ98867_1

368. L-arabinose transport via proton antiport (periplasm)
   L-Arabinose [cytosol] + H+ [extracellular space] => H+ [cytosol] + L-Arabinose [extracellular space]
   Genes: QQQ98867_1

369. nickel transport via ABC system, EC 3.6.3.24, 7.2.2.i
   H2O [cytosol] + ATP [cytosol] + Ni2+ [extracellular space] => Phosphate [cytosol] + H+ [cytosol] + ADP [cytosol] + Ni2+ [cytosol]
   Genes: QQQ98623_1 or QQR01228_1 or QQR02566_1 or QQR03563_1

370. Nickle (Ni+2) ABC transporter (periplasm)
   H2O [cytosol] + ATP [cytosol] + Ni2+ [cytosol] => Phosphate [cytosol] + H+ [cytosol] + ADP [cytosol] + Ni2+ [extracellular space]
   Genes: QQQ98623_1 or QQR01228_1 or QQR02566_1 or QQR03563_1

371. nickle (Ni+2) transport out via proton antiport (periplasm)
   Ni2+ [cytosol] + 2 H+ [extracellular space] <=> 2 H+ [cytosol] + Ni2+ [extracellular space]
   Genes: QQQ98190_1 or QQR01632_1 or QQR02172_1

372. nonpolar-amino-acid-transporting ATPase, EC 3.6.3.22
   H2O [cytosol] + ATP [cytosol] + L-Isoleucine [extracellular space] => Phosphate [cytosol] + H+ [cytosol] + ADP [cytosol] + L-Isoleucine [cytosol]
   Genes: QQR00889_1 or QQR02345_1

373. L-isoleucine transport in via sodium symport
   L-Isoleucine [extracellular space] + Na+ [extracellular space] <=> L-Isoleucine [cytosol] + Na+ [cytosol]
   Genes: QQR02559_1

374. Branched chain amino acid:H+ symporter (Isoleucine)
   L-Isoleucine [extracellular space] + H+ [extracellular space] <=> H+ [cytosol] + L-Isoleucine [cytosol]
   Genes: QQR02559_1

375. L-isoleucine transport in via proton antiport (vacuolar)
   L-Isoleucine [cytosol] + H+ [extracellular space] => H+ [cytosol] + L-Isoleucine [extracellular space]
   Genes: QQR02559_1

376. ATP phosphohydrolase (polar-amino-acid-importing), EC 3.6.3.21
   H2O [cytosol] + ATP [cytosol] + L-Cysteine [extracellular space] => Phosphate [cytosol] + H+ [cytosol] + ADP [cytosol] + L-Cysteine [cytosol]
   Genes: QQQ99308_1 or QQR01074_1

377. L-cysteine export via ABC system (cytoplasm to periplasm)
   H2O [cytosol] + ATP [cytosol] + L-Cysteine [cytosol] => Phosphate [cytosol] + H+ [cytosol] + ADP [cytosol] + L-Cysteine [extracellular space]
   Genes: QQQ99308_1 or QQR01074_1

378. L-cysteine reversible transport via proton symport
   H+ [extracellular space] + L-Cysteine [extracellular space] <=> H+ [cytosol] + L-Cysteine [cytosol]
   Genes: QQQ98639_1

379. L-asparagine transport in via proton symport
   H+ [extracellular space] + L-Asparagine [extracellular space] <=> H+ [cytosol] + L-Asparagine [cytosol]
   Genes: QQQ98445_1

380. L-asparagine transport in via proton antiport (vacuolar)
   L-Asparagine [cytosol] + H+ [extracellular space] => H+ [cytosol] + L-Asparagine [extracellular space]
   Genes: QQQ98445_1

381. L-asparagine transport via ABC system (periplasm), EC 3.6.3.21
   H2O [cytosol] + ATP [cytosol] + L-Asparagine [extracellular space] => Phosphate [cytosol] + H+ [cytosol] + ADP [cytosol] + L-Asparagine [cytosol]
   Genes: QQQ99166_1 or QQR00512_1

382. calcium efflux  via ABC system, EC 3.6.3.-, 3.6.3.8, 7.2.2.h
   H2O [cytosol] + ATP [cytosol] + Ca2+ [cytosol] => Phosphate [cytosol] + H+ [cytosol] + ADP [cytosol] + Ca2+ [extracellular space]
   Genes: QQQ98429_1 or QQR01467_1 or QQR03505_1 or QQR03563_1

383. calcium transport in/out via proton antiporter, EC 2.A.19.-.-
   2 H+ [extracellular space] + Ca2+ [cytosol] <=> 2 H+ [cytosol] + Ca2+ [extracellular space]
   Genes: QQQ98190_1

384. calcium transport via ABC system, EC 3.6.3.-
   H2O [cytosol] + ATP [cytosol] + Ca2+ [extracellular space] => Phosphate [cytosol] + H+ [cytosol] + ADP [cytosol] + Ca2+ [cytosol]
   Genes: QQQ98429_1 or QQR01467_1 or QQR03505_1 or QQR03563_1

385. calcium / sodium antiporter (1:1)
   3 Na+ [extracellular space] + Ca2+ [cytosol] => 3 Na+ [cytosol] + Ca2+ [extracellular space]
   Genes: QQQ98190_1

386. Cadmium-translocating P-type ATPase, EC 3.6.3.3, 3.6.3.46, 3.A.3.-.-
   H2O [cytosol] + ATP [cytosol] + Cd2+ [cytosol] => Phosphate [cytosol] + H+ [cytosol] + ADP [cytosol] + Cd2+ [extracellular space]
   Genes: QQQ99032_1 or QQR00491_1 or QQR03505_1 or QQR03563_1

387. cadmium (Cd+2) transport out via proton antiport (periplasm)
   H+ [extracellular space] + Cd2+ [cytosol] <=> H+ [cytosol] + Cd2+ [extracellular space]
   Genes: QQR01632_1

388. cadmium transport in via ABC system
   H2O [cytosol] + ATP [cytosol] + Cd2+ [extracellular space] => Phosphate [cytosol] + H+ [cytosol] + ADP [cytosol] + Cd2+ [cytosol]
   Genes: QQQ99032_1 or QQR00491_1 or QQR03505_1 or QQR03563_1

389. Copper-transporting ATPase, EC 3.6.3.-, 3.6.3.4, 3.A.3.-.-
   H2O [cytosol] + ATP [cytosol] + Cu2+ [cytosol] => Phosphate [cytosol] + H+ [cytosol] + ADP [cytosol] + Cu2+ [extracellular space]
   Genes: QQR00491_1 or QQR03563_1

390. copper transport out via proton antiport
   H+ [extracellular space] + Cu2+ [cytosol] <=> H+ [cytosol] + Cu2+ [extracellular space]
   Genes: QQQ98639_1 or QQR01632_1 or QQR02172_1

391. Copper transport via ABC system
   H2O [cytosol] + ATP [cytosol] + Cu2+ [extracellular space] => Phosphate [cytosol] + H+ [cytosol] + ADP [cytosol] + Cu2+ [cytosol]
   Genes: QQR00491_1 or QQR03563_1

392. melibiose transport in via symport
   H+ [extracellular space] + Melibiose [extracellular space] <=> H+ [cytosol] + Melibiose [cytosol]
   Genes: QQQ99502_1

393. melibiose transport in via antiport (periplasm)
   Melibiose [cytosol] + H+ [extracellular space] => H+ [cytosol] + Melibiose [extracellular space]
   Genes: QQQ99502_1